Organism: Qipengyuania aquimaris. Proteins placed by automatic annotation (unreviewed entries).

Member: molybdopterin synthase (EC 2.8.1.12). Genes: GRI34_02055 (A0A6I4TJ18)
  2 [molybdopterin-synthase sulfur-carrier protein]-C-terminal-Gly-aminoethanethioate + cyclic pyranopterin phosphate + H2O = molybdopterin + 2 [molybdopterin-synthase sulfur-carrier protein]-C-terminal Gly-Gly + 2 H(+) [RHEA:26333]
Member: molybdopterin molybdotransferase (EC 2.10.1.1). Genes: GRI34_09085 (A0A6I4TL50)
  adenylyl-molybdopterin + molybdate = Mo-molybdopterin + AMP + H(+) [RHEA:35047]
Member: GTP 3',8-cyclase (EC 4.1.99.22). Genes: moaA (GRI34_09080, A0A6I4TKR5)
  GTP + AH2 + S-adenosyl-L-methionine = (8S)-3',8-cyclo-7,8-dihydroguanosine 5'-triphosphate + 5'-deoxyadenosine + L-methionine + A + H(+) [RHEA:49576]
Member: cyclic pyranopterin monophosphate synthase (EC 4.6.1.17). Genes: moaC (GRI34_04400, A0A6I4TKW6)
  (8S)-3',8-cyclo-7,8-dihydroguanosine 5'-triphosphate = cyclic pyranopterin phosphate + diphosphate [RHEA:49580]
Other members. Genes: moaB (GRI34_04015, A0A6I4TI86)

Pathway: molybdopterin biosynthesis (cofactor biosynthesis) in Qipengyuania aquimaris.
